One subsystem of Gemmobacter-aquarius (paromita98/RECONSTRUCTION-OF-GENOME-SCALE-METABOLIC-MODEL), a genome-scale metabolic model of Paragemmobacter aquarius: 48 reactions and 9 genes.

1. ATP phosphohydrolase (protein-secreting), EC 7.1.2.2, 3.6.3.14
   H2O + ATP -> Phosphate + H+ + ADP  (cytosol)
   Genes: NZ_CP028918_1_3313192_3311657 or NZ_CP028918_1_2330480_2329434 or NZ_CP028918_1_2376859_2375867 or NZ_CP028918_1_2503734_2502805 or NZ_CP028918_1_2524632_2525717 or NZ_CP028918_1_469395_470141 or NZ_CP028918_1_719633_720517 or NZ_CP028919_1_178914_180533

2. NAD+ phosphohydrolase, EC 3.6.1.9, 3.6.1.19
   H2O + NAD -> 2 H+ + AMP + Nicotinamide ribonucleotide  (cytosol)

3. ATP:2'-deoxy-5-hydroxymethylcytidine-5'-diphosphate phosphotransferase, EC 2.7.4.6
   ATP + 2'-Deoxy-5-hydroxymethylcytidine-5'-diphosphate <-> ADP + 2'-Deoxy-5-hydroxymethylcytidine-5'-triphosphate  (cytosol)
   Genes: NZ_CP028918_1_1861763_1861344

4. ATP:UDP phosphotransferase, EC 2.7.4.6
   ATP + UDP <-> ADP + UTP  (cytosol)
   Genes: NZ_CP028918_1_1861763_1861344

5. UTP phosphohydrolase, EC 3.6.1.15
   H2O + UTP -> Phosphate + H+ + UDP  (cytosol)

6. Uridine triphosphate pyrophosphohydrolase, EC 3.6.1.9, 3.6.1.19
   H2O + UTP -> PPi + 2 H+ + UMP  (cytosol)

7. FAD nucleotidohydrolase, EC 3.6.1.9, 3.6.1.19
   H2O + FAD -> 2 H+ + AMP + FMN  (cytosol)

8. UDP-glucose glucophosphohydrolase, EC 3.6.1.9, 3.6.1.19
   H2O + UDP-glucose -> 2 H+ + UMP + Glucose-1-phosphate  (cytosol)

9. ATP:GDP phosphotransferase, EC 2.7.4.6
   ATP + GDP <-> ADP + GTP  (cytosol)
   Genes: NZ_CP028918_1_1861763_1861344

10. GTP phosphohydrolase (vesicle-releasing), EC 3.6.1.15
   H2O + GTP -> Phosphate + H+ + GDP  (cytosol)

11. GTP diphosphohydrolase (diphosphate-forming), EC 3.6.1.9, 3.6.1.19
   H2O + GTP -> PPi + 2 H+ + GMP  (cytosol)

12. 3'-phosphoadenylyl-sulfate sulfohydrolase, EC 3.6.1.9, 3.6.1.19
   H2O + 3-phosphoadenylylsulfate -> 2 H+ + Adenosine 3-5-bisphosphate + Sulfate  (cytosol)

13. Thiamin diphosphate phosphohydrolase, EC 3.6.1.15
   H2O + TPP -> Phosphate + 2 H+ + Thiamine phosphate  (cytosol)

14. ATP:dTMP phosphotransferase, EC 2.7.4.12, 2.7.4.13, 2.7.4.9
   H+ + ATP + dTMP <-> ADP + dTDP  (cytosol)

15. ATP:dTDP phosphotransferase, EC 2.7.4.6
   ATP + dTDP <-> ADP + TTP  (cytosol)
   Genes: NZ_CP028918_1_1861763_1861344

16. NUCLEOSIDE-TRIPHOSPHATASE-RXN, EC 3.6.1.15
   H2O + TTP -> Phosphate + H+ + dTDP  (cytosol)

17. XTP pyrophosphohydrolase, EC 3.6.1.9, 3.6.1.19
   H2O + XTP -> PPi + 2 H+ + XMP  (cytosol)

18. Deamino-NAD+ nucleotidohydrolase, EC 3.6.1.9, 3.6.1.19
   H2O + Deamido-NAD -> 2 H+ + AMP + Nicotinate ribonucleotide  (cytosol)

19. Dephospho-CoA nucleotidohydrolase, EC 3.6.1.9, 3.6.1.19
   H2O + Dephospho-CoA -> 2 H+ + AMP + Phosphopantetheine  (cytosol)

20. Dinucleotide nucleotidohydrolase, EC 3.6.1.9, 3.6.1.19
   H2O + Dinucleotide -> 2 Mononucleotide  (cytosol)

21. nucleoside-triphosphatase (XTP), EC 3.6.1.15
   H2O + XTP -> Phosphate + H+ + XDP  (cytosol)

22. inosine triphosphate pyrophosphatase, EC 3.6.1.9, 3.6.1.19
   H2O + 6-Thioinosine-5'-triphosphate -> PPi + H+ + 6-Thioinosine 5'-monophosphate  (cytosol)

23. ATP:nucleoside-diphosphate phosphotransferase, EC 2.7.4.6
   ATP + NDP <-> ADP + NTP  (cytosol)
   Genes: NZ_CP028918_1_1861763_1861344

24. NTP phosphohydrolase, EC 3.6.1.15
   H2O + NTP -> Phosphate + H+ + NDP  (cytosol)

25. CTP phosphohydrolase, EC 3.6.1.15
   H2O + CTP -> Phosphate + H+ + CDP  (cytosol)

26. ATP:CDP phosphotransferase, EC 2.7.4.6
   ATP + CDP <-> ADP + CTP  (cytosol)
   Genes: NZ_CP028918_1_1861763_1861344

27. 2'-Deoxycytidine diphosphate:oxidized-thioredoxin 2'-oxidoreductase, EC 1.17.4.1
   CDP + trdrd -> H2O + dCDP + trdox  (cytosol)

28. ATP:dCDP phosphotransferase, EC 2.7.4.6
   ATP + dCDP <-> ADP + dCTP  (cytosol)
   Genes: NZ_CP028918_1_1861763_1861344

29. nucleoside triphosphate phosphohydrolase, EC 3.6.1.15
   H2O + dCTP -> Phosphate + H+ + dCDP  (cytosol)

30. 2'-Deoxyribonucleoside diphosphate:oxidized-thioredoxin 2'-oxidoreductase, EC 1.17.4.1
   H2O + trdox + 2'-Deoxyribonucleoside diphosphate <-> trdrd + Ribonucleoside diphosphate  (cytosol)

31. 2'-Deoxyadenosine 5'-diphosphate:oxidized-thioredoxin 2'-oxidoreductase, EC 1.17.4.1
   ADP + trdrd -> H2O + dADP + trdox  (cytosol)

32. ATP:dADP phosphotransferase, EC 2.7.4.6
   ATP + dADP <-> ADP + dATP  (cytosol)
   Genes: NZ_CP028918_1_1861763_1861344

33. nucleoside triphosphate phosphohydrolase, EC 3.6.1.15
   H2O + dATP -> Phosphate + H+ + dADP  (cytosol)

34. 2'-Deoxyguanosine 5'-diphosphate:oxidized-thioredoxin 2'-oxidoreductase, EC 1.17.4.1
   GDP + trdrd -> H2O + dGDP + trdox  (cytosol)

35. ATP:dGDP phosphotransferase, EC 2.7.4.6
   ATP + dGDP <-> ADP + dGTP  (cytosol)
   Genes: NZ_CP028918_1_1861763_1861344

36. 2'-Deoxyguanosine 5'-triphosphate diphosphohydrolase, EC 3.6.1.9, 3.6.1.19
   H2O + dGTP -> PPi + 2 H+ + dGMP  (cytosol)

37. nucleoside triphosphate phosphohydrolase, EC 3.6.1.15
   H2O + dGTP -> Phosphate + H+ + dGDP  (cytosol)

38. 2'-Deoxyuridine 5'-diphosphate:oxidized-thioredoxin 2'-oxidoreductase, EC 1.17.4.1
   UDP + trdrd -> H2O + dUDP + trdox  (cytosol)

39. ATP:dUMP phosphotransferase, EC 2.7.4.12, 2.7.4.13, 2.7.4.9
   H+ + ATP + dUMP <-> ADP + dUDP  (cytosol)

40. ATP:dUDP phosphotransferase, EC 2.7.4.6
   ATP + dUDP <-> ADP + dUTP  (cytosol)
   Genes: NZ_CP028918_1_1861763_1861344

41. dUTP nucleotidohydrolase, EC 3.6.1.9, 3.6.1.19
   H2O + dUTP -> PPi + 2 H+ + dUMP  (cytosol)

42. dUTP nucleotidohydrolase, EC 3.6.1.15
   H2O + dUTP -> Phosphate + H+ + dUDP  (cytosol)

43. ITP phosphohydrolase, EC 3.6.1.15
   H2O + ITP -> Phosphate + H+ + IDP  (cytosol)

44. ATP:IDP phosphotransferase, EC 2.7.4.6
   ATP + IDP <-> ADP + ITP  (cytosol)
   Genes: NZ_CP028918_1_1861763_1861344

45. Inosine 5'-triphosphate pyrophosphohydrolase, EC 3.6.1.9, 3.6.1.19
   H2O + ITP -> PPi + 2 H+ + IMP  (cytosol)

46. ATP:dIDP phosphotransferase, EC 2.7.4.6
   ATP + dIDP <-> ADP + dITP  (cytosol)
   Genes: NZ_CP028918_1_1861763_1861344

47. 2'-Deoxyinosine-5'-triphosphate pyrophosphohydrolase, EC 3.6.1.9, 3.6.1.19
   H2O + dITP -> PPi + 2 H+ + dIMP  (cytosol)

48. nucleoside-triphosphatase (dITP), EC 3.6.1.15
   H2O + dITP -> Phosphate + H+ + dIDP  (cytosol)

Subsystem: pyrimidine deoxyribonucleotides de novo biosynthesis III